MapMan bin: Multi-process regulation > Rop-GTPase regulatory system > ROP GTPase effector activities > GTPase effector (RIP)
Species: Tarenaya hassleriana
Database: MapMan bin assignment (PLAZA 5.0)
Identifier: 27.4.5.1
Parent bin: Multi-process regulation > Rop-GTPase regulatory system > ROP GTPase effector activities

Genes assigned to this bin (4):
- THA.LOC104808079
- THA.LOC104810837
- THA.LOC104812292
- THA.LOC104823455
